# RNA processing > pre-mRNA splicing > spliceosome-associated non-snRNP factor activities > splicing factor (SR30/34)

Organism: Asparagus officinalis
Source: MapMan bin assignment (PLAZA 5.0)

Genes assigned to this bin (4):
- evm.TU.AsparagusV1_02.2126.V1.1
- evm.TU.AsparagusV1_07.2558.V1.1
- evm.TU.AsparagusV1_07.964.V1.1
- evm.TU.AsparagusV1_08.3171.V1.1

Identifier: 16.2.6.1
Parent bin: RNA processing > pre-mRNA splicing > spliceosome-associated non-snRNP factor activities
